MapMan bin: Cell cycle organisation > mitosis and meiosis > metaphase to anaphase transition > Anaphase-Promoting Complex/Cyclosome (APC/C)-dependent ubiquitination > APC/C E3 ubiquitin protein ligase complex > catalytic core subcomplex > component APC11
Species: Cenchrus purpureus
Database: MapMan bin assignment (PLAZA 5.0)
Identifier: 13.3.3.1.1.3.3
Parent bin: Cell cycle organisation > mitosis and meiosis > metaphase to anaphase transition > Anaphase-Promoting Complex/Cyclosome (APC/C)-dependent ubiquitination > APC/C E3 ubiquitin protein ligase complex > catalytic core subcomplex

Genes assigned to this bin (2):
- GWHGAORA025282
- GWHGAORA060744
